Cell wall organisation > callose
Davidia involucrata, MapMan bin assignment (PLAZA 5.0)

Identifier: 21.7
Parent bin: Cell wall organisation
Child terms with annotated genes: Cell wall organisation > callose > callose synthase (9); Cell wall organisation > callose > regulatory beta-1,3 glucanase (pdBG) (7); Cell wall organisation > callose > regulatory beta-1,3 glucanase (BG_ppap) (1)

Cell wall organisation > callose > callose synthase (9):
Dinv26414 Dinv36325 Dinv08610 Dinv23637 Dinv09744 Dinv43496 Dinv40560 Dinv24353 Dinv13326

Cell wall organisation > callose > regulatory beta-1,3 glucanase (pdBG) (7):
Dinv23877, Dinv19037, Dinv28200, Dinv13903, Dinv13449, Dinv28062, Dinv26247

Cell wall organisation > callose > regulatory beta-1,3 glucanase (BG_ppap) (1):
Dinv12893
